Pathway: Amphetamine addiction - Rhinopithecus roxellana (golden snub-nosed monkey)
KEGG pathway rro05031
Organism: Rhinopithecus roxellana (golden snub-nosed monkey) (Eukaryotes > Animals > Mammals > Primates)
Genes are placed on KEGG's reference pathway by orthology. The organism may not use every step.
Class: Human Diseases > Substance dependence

Amphetamine is a psychostimulant drug that exerts persistent addictive effects. Most addictive drugs increase extracellular concentrations of dopamine (DA) in nucleus accumbens (NAc) and medial prefrontal cortex (mPFC), projection areas of mesocorticolimbic DA neurons and key components of the "brain reward circuit". Amphetamine achieves this elevation in extracellular levels of DA by promoting efflux from synaptic terminals. Acute administration of amphetamine induces phosphorylation of cAMP response element-binding protein (CREB) and expression of a number of immediate early genes (IEGs), such as c-fos. The IEGs is likely to initiate downstream molecular events, which may have important roles in the induction and maintenance of addictive states. Chronic exposure to amphetamine induces a unique transcription factor delta FosB, which plays an essential role in long-term adaptive changes in the brain.

Interactions and regulation (reference wiring, genes placed by orthology):
  Key: -> activation, -| inhibition, => induced expression, =| repressed expression, --- binding, -+- dissociation, ..> indirect effect, -/- lost interaction, ... state change.
  Dopamine -> DRD1
  Amfetamine (INN) -| MAOA/MAOB
  PRKCA/PRKCB/PRKCG -> SLC6A3
  SLC6A3 --- STX1A
  L-Glutamate -> GRIN1 group (GRIN1, GRIN2A, GRIN2B, GRIN2C, GRIN2D, GRIN3A, GRIN3B); GRIA1 group (GRIA1, GRIA2, GRIA3, GRIA4)
  Calcium cation --- CALML6 group (CALML6, CALML4, CALM2, CALML5, CALML3, CALM1, CALM3, 104656871 [CALM], 104662055 [CALM], 104674211 [CALM], 104680741 [CALM])
  CALML6 group -> CAMK2G group (CAMK2G, CAMK2A, CAMK2B, CAMK2D, CAMK4)
  CAMK2G group -> CREB1 group (CREB1, ATF2, ATF4, CREB3L2, CREB3L4, CREB3L3, CREB3L1, CREB3, CREB5, ATF6B)
  CREB1 group => PDYN; ARC; FOS
  Amfetamine (INN) -> TH
  Amfetamine (INN) -> CAMK2A group (CAMK2G, CAMK2A, CAMK2B, CAMK2D)
  CAMK2A group -> SLC6A3
  DRD1 -> GNAS/104663799 [GNAS]
  GNAS/104663799 [GNAS] -> ADCY5
  ADCY5 -> 3',5'-Cyclic AMP
  3',5'-Cyclic AMP -> PRKACG/PRKACB/104661051 [PKA]
  PRKACG/PRKACB/104661051 [PKA] -> GRIA1 group; GRIN1 group; CACNA1C/CACNA1D (phosphorylation)
  PPP1R1B -| PPP1CA/PPP1CB/PPP1CC
  PPP1CA/PPP1CB/PPP1CC -| CREB1 group (dephosphorylation)
  CALML6 group -> PPP3CA group (PPP3CA, PPP3CC, PPP3CB, PPP3R2, PPP3R1, 104653917 [PPP3R])
  CREB1 group => FOSB
  FOSB --- JUN; SIRT1; HDAC1/HDAC2/104677352 [HDAC1_2]
  FOSB =| FOS
  SIRT1 =| FOS
  HDAC1/HDAC2/104677352 [HDAC1_2] =| FOS

Genes:
  MAOA (104653770): amine oxidase [flavin-containing] A isoform X1 [K00274; EC 1.4.3.4]
  MAOB (104653771): amine oxidase [flavin-containing] B [K00274; EC 1.4.3.4]
  TH (104677105): tyrosine 3-monooxygenase isoform X1 [K00501; EC 1.14.16.2]
  DDC (104657651): aromatic-L-amino-acid decarboxylase isoform X1 [K01593; EC 4.1.1.28, 4.1.1.105]
  CALML6 (104653554): calmodulin-like protein 6 isoform X2 [K02183]
  104656871: calmodulin-like [K02183]
  104662055: calmodulin [K02183]
  CALML4 (104662590): LOW QUALITY PROTEIN: calmodulin-like protein 4 [K02183]
  CALM2 (104663170): calmodulin-2 [K02183]
  CALML5 (104664834): calmodulin-like protein 5 [K02183]
  CALML3 (104664835): calmodulin-like protein 3 [K02183]
  CALM1 (104670544): calmodulin-1 [K02183]
  CALM3 (104673406): calmodulin-3 [K02183]
  104674211: calmodulin-alpha-like [K02183]
  104680741: calmodulin-alpha-like [K02183]
  PRKCA (104675428): protein kinase C alpha type isoform X1 [K02677; EC 2.7.11.13]
  DRD1 (104681930): D(1A) dopamine receptor [K04144]
  104661051: LOW QUALITY PROTEIN: cAMP-dependent protein kinase catalytic subunit alpha [K04345; EC 2.7.11.11]
  PRKACG (104662061): cAMP-dependent protein kinase catalytic subunit gamma isoform X1 [K04345; EC 2.7.11.11]
  PRKACB (104677489): cAMP-dependent protein kinase catalytic subunit beta isoform X1 [K04345; EC 2.7.11.11]
  PPP3CA (104663623): serine/threonine-protein phosphatase 2B catalytic subunit alpha isoform isoform X1 [K04348; EC 3.1.3.16]
  PPP3CC (104663969): serine/threonine-protein phosphatase 2B catalytic subunit gamma isoform isoform X1 [K04348; EC 3.1.3.16]
  PPP3CB (104669965): serine/threonine-protein phosphatase 2B catalytic subunit beta isoform isoform X1 [K04348; EC 3.1.3.16]
  ATF4 (104682563): cyclic AMP-dependent transcription factor ATF-4 [K04374]
  FOS (104677590): LOW QUALITY PROTEIN: proto-oncogene c-Fos [K04379]
  JUN (104664278): transcription factor AP-1 [K04448]
  ATF2 (104672399): cyclic AMP-dependent transcription factor ATF-2 isoform X1 [K04450]
  CAMK2G (104669984): calcium/calmodulin-dependent protein kinase type II subunit gamma isoform X1 [K04515; EC 2.7.11.17]
  CAMK2A (104670410): calcium/calmodulin-dependent protein kinase type II subunit alpha isoform X1 [K04515; EC 2.7.11.17]
  CAMK2B (104671146): calcium/calmodulin-dependent protein kinase type II subunit beta isoform X1 [K04515; EC 2.7.11.17]
  CAMK2D (104676623): calcium/calmodulin-dependent protein kinase type II subunit delta isoform X1 [K04515; EC 2.7.11.17]
  STX1A (104681234): syntaxin-1A [K04560]
  GNAS (104663797): guanine nucleotide-binding protein G(s) subunit alpha isoforms XLas isoform X1 [K04632]
  104663799: neuroendocrine secretory protein 55 [K04632]
  CACNA1C (104659017): voltage-dependent L-type calcium channel subunit alpha-1C isoform X1 [K04850]
  CACNA1D (104672388): voltage-dependent L-type calcium channel subunit alpha-1D isoform X1 [K04851]
  SLC6A3 (104668699): sodium-dependent dopamine transporter [K05036]
  GRIA1 (104674106): glutamate receptor 1 isoform X1 [K05197]
  GRIA2 (104658112): glutamate receptor 2 isoform X1 [K05198]
  GRIA3 (104658627): glutamate receptor 3 isoform X1 [K05199]
  GRIA4 (104661942): glutamate receptor 4 isoform X1 [K05200]
  GRIN1 (104669771): glutamate receptor ionotropic, NMDA 1 isoform X1 [K05208]
  GRIN2A (104667722): glutamate receptor ionotropic, NMDA 2A isoform X1 [K05209]
  GRIN2B (104679865): glutamate receptor ionotropic, NMDA 2B [K05210]
  GRIN2C (104681333): LOW QUALITY PROTEIN: glutamate receptor ionotropic, NMDA 2C [K05211]
  GRIN2D (104666582): glutamate receptor ionotropic, NMDA 2D [K05212]
  GRIN3A (104670807): glutamate receptor ionotropic, NMDA 3A isoform X1 [K05213]
  GRIN3B (104671458): glutamate receptor ionotropic, NMDA 3B [K05214]
  CAMK4 (104677657): calcium/calmodulin-dependent protein kinase type IV [K05869; EC 2.7.11.17]
  CREB1 (104680220): cyclic AMP-responsive element-binding protein 1 isoform X1 [K05870]
  HDAC1 (104654770): histone deacetylase 1 [K06067; EC 3.5.1.98]
  HDAC2 (104657112): histone deacetylase 2 isoform X1 [K06067; EC 3.5.1.98]
  104677352: histone deacetylase 1-like [K06067; EC 3.5.1.98]
  104653917: calcineurin subunit B type 1 [K06268]
  PPP3R2 (104670806): calcineurin subunit B type 2 [K06268]
  PPP3R1 (104675975): calcineurin subunit B type 1 isoform X1 [K06268]
  PPP1CA (104664823): serine/threonine-protein phosphatase PP1-alpha catalytic subunit [K06269; EC 3.1.3.16]
  PPP1CB (104668466): serine/threonine-protein phosphatase PP1-beta catalytic subunit [K06269; EC 3.1.3.16]
  PPP1CC (104675136): serine/threonine-protein phosphatase PP1-gamma catalytic subunit [K06269; EC 3.1.3.16]
  ADCY5 (104668142): adenylate cyclase type 5 [K08045; EC 4.6.1.1]
  SLC18A1 (104672557): chromaffin granule amine transporter isoform X1 [K08155]
  SLC18A2 (104682306): synaptic vesicular amine transporter [K08155]
  FOSB (104673442): protein fosB isoform X1 [K09029]
  CREB5 (104681895): cyclic AMP-responsive element-binding protein 5 isoform X1 [K09047]
  CREB3L2 (104656623): cyclic AMP-responsive element-binding protein 3-like protein 2 [K09048]
  CREB3L4 (104663511): cyclic AMP-responsive element-binding protein 3-like protein 4 [K09048]
  CREB3L3 (104665486): cyclic AMP-responsive element-binding protein 3-like protein 3 isoform X1 [K09048]
  CREB3L1 (104668385): cyclic AMP-responsive element-binding protein 3-like protein 1 [K09048]
  CREB3 (104672444): cyclic AMP-responsive element-binding protein 3 [K09048]
  ATF6B (104674035): cyclic AMP-dependent transcription factor ATF-6 beta isoform X1 [K09049]
  SIRT1 (104671788): NAD-dependent protein deacetylase sirtuin-1 isoform X1 [K11411; EC 2.3.1.286]
  PPP1R1B (104674855): protein phosphatase 1 regulatory subunit 1B [K15494]
  PDYN (104674637): proenkephalin-B [K15840]
  ARC (104679761): activity-regulated cytoskeleton-associated protein [K15867]
  PRKCB (104665907): protein kinase C beta type isoform X1 [K19662; EC 2.7.11.13]
  PRKCG (104676027): protein kinase C gamma type isoform X1 [K19663; EC 2.7.11.13]
